Protein translocation > mitochondrion > outer mitochondrion membrane SAM insertion system
Solanum tuberosum, MapMan bin assignment (PLAZA 5.0)

Identifier: 23.2.2
Parent bin: Protein translocation > mitochondrion
Child terms with annotated genes: Protein translocation > mitochondrion > outer mitochondrion membrane SAM insertion system > component SAM/Tob55 (1); Protein translocation > mitochondrion > outer mitochondrion membrane SAM insertion system > component Metaxin (1)

Protein translocation > mitochondrion > outer mitochondrion membrane SAM insertion system > component SAM/Tob55 (1):
- LOC102579885 (sorting and assembly machinery component 50 homolog B-like)

Protein translocation > mitochondrion > outer mitochondrion membrane SAM insertion system > component Metaxin (1):
- LOC102592956 (mitochondrial outer membrane import complex protein METAXIN)
